NADH dehydrogenase in Brochothrix thermosphacta BI

Genome GCF_002381265.1 (Bacilli); 1 of 15 orthologous groups present.

- NuoL, Membrane H+-translocase/NADH:ubiquinone oxidoreductase subunit 5 (chain L)/Multisubunit Na+/H+ antiporter, MnhA subunit (COG1009; EC 7.1.1.2): CNY62_RS07505 (WP_029091923.1, 801 aa)
Not found in this genome: NuoB (COG0377), NuoD (COG0649), NuoK (COG0713), NuoA (COG0838), NuoJ (COG0839), NuoC (COG0852), NuoH (COG1005), NuoN (COG1007), NuoM (COG1008), NuoG (COG1034), NuoI (COG1143), NuoF (COG1894), NuoE (COG1905), NDUFA12 (COG3761)
